Amino acid metabolism > degradation > branched-chain amino acid > acyl-CoA dehydrogenase oxidation > ETF electron transfer flavoprotein heterodimer
Oryza alta, MapMan bin assignment (PLAZA 5.0)

Identifier: 4.2.7.8.1
Parent bin: Amino acid metabolism > degradation > branched-chain amino acid > acyl-CoA dehydrogenase oxidation
Child terms with annotated genes: Amino acid metabolism > degradation > branched-chain amino acid > acyl-CoA dehydrogenase oxidation > ETF electron transfer flavoprotein heterodimer > subunit alpha (2); Amino acid metabolism > degradation > branched-chain amino acid > acyl-CoA dehydrogenase oxidation > ETF electron transfer flavoprotein heterodimer > subunit beta (2)

Amino acid metabolism > degradation > branched-chain amino acid > acyl-CoA dehydrogenase oxidation > ETF electron transfer flavoprotein heterodimer > subunit alpha (2):
GWHGAZTO027485 GWHGAZTO077363

Amino acid metabolism > degradation > branched-chain amino acid > acyl-CoA dehydrogenase oxidation > ETF electron transfer flavoprotein heterodimer > subunit beta (2):
- GWHGAZTO028112
- GWHGAZTO077951
